MapMan bin: Amino acid metabolism > biosynthesis > glutamate family > arginine and ornithine transporter
Species: Oryza sativa Kitaake
Database: MapMan bin assignment (PLAZA 5.0)
Identifier: 4.1.1.3
Parent bin: Amino acid metabolism > biosynthesis > glutamate family

Genes assigned to this bin (1):
- OsKitaake11g115200
